# Lysine degradation - Methanothermobacter sp. THM-1
KEGG pathway mthm00310
Organism: Methanothermobacter sp. THM-1 (Prokaryotes > Archaea > Methanobacteriota > Methanothermobacter)
Genes are placed on KEGG's reference pathway by orthology. The organism may not use every step.
Class: Metabolism > Amino acid metabolism

## Reactions
  Acetoacetyl-CoA => Acetyl-CoA. 2 Acetyl-CoA <=> CoA + Acetoacetyl-CoA (R00238, EC 2.3.1.9). Catalysed by acetyl-CoA C-acetyltransferase: FZP57_05550.
  Enzyme N6-(dihydrolipoyl)lysine => Enzyme N6-(lipoyl)lysine. Enzyme N6-(dihydrolipoyl)lysine + NAD+ <=> Enzyme N6-(lipoyl)lysine + NADH + H+ (R07618, EC 1.8.1.4). Catalysed by dihydrolipoyl dehydrogenase: FZP57_00845.

## Compounds on the reference map, across all species
Acetyl-CoA; 2-Oxoglutarate; Glycine; Succinate; L-Lysine; Thiamin diphosphate; Butanoyl-CoA; Acetoacetate; 2-Oxoadipate; Acetoacetyl-CoA; L-Pipecolate; 5-Aminopentanoate; N6-(L-1,3-Dicarboxypropyl)-L-lysine; (S)-2,3,4,5-Tetrahydropyridine-2-carboxylate; Carnitine; Glutarate; Glutaryl-CoA; D-Lysine; Crotonoyl-CoA; L-2-Aminoadipate; 5-Aminopentanamide; (R)-2-Hydroxyglutarate; (3S)-3,6-Diaminohexanoate; (S)-3-Hydroxybutanoyl-CoA; 4-Trimethylammoniobutanal; 4-Trimethylammoniobutanoate; (3S,5S)-3,5-Diaminohexanoate; Procollagen 5-hydroxy-L-lysine; (3S)-3-Hydroxy-N6,N6,N6-trimethyl-L-lysine; Cadaverine; Protein lysine; N6-Acetyl-L-lysine; 5-Acetamidopentanoate; (S)-2-Hydroxyglutarate; 6-Amino-2-oxohexanoate; 5-Oxopentanoate; 5-Phosphooxy-L-lysine; (S)-5-Amino-3-oxohexanoic acid; N6,N6,N6-Trimethyl-L-lysine; D-Lysopine; L-2-Aminoadipate 6-semialdehyde; Delta1-Piperideine-2-carboxylate; 5-(D-Galactosyloxy)-L-lysine-procollagen; (2R,5S)-2,5-Diaminohexanoate; L-3-Aminobutyryl-CoA; Protein N6-methyl-L-lysine; Protein N6,N6-dimethyl-L-lysine; Protein N6,N6,N6-trimethyl-L-lysine; 6-Acetamido-2-oxohexanoate; 2-Amino-5-oxohexanoate; [Dihydrolipoyllysine-residue succinyltransferase] S-glutaryldihydrolipoyllysine; 5-Aminopentanal; Enzyme N6-(lipoyl)lysine; Enzyme N6-(dihydrolipoyl)lysine; L-Hydroxylysine; 4-Carboxy-1-hydroxybutyryl-ThPP

## Related pathways
  Citrate cycle (TCA cycle); Lysine biosynthesis; Biotin metabolism
